8q11.23 (RB1CC1) copy number variation
Rattus norvegicus pathway, WikiPathways WP5412
This pathway was inferred from Homo sapiens pathway WP5412.gpml (WP5412_r140838) with a 100.0% conversion rate.
Classified as: regulatory pathway; disease pathway; autophagy pathway; schizophrenia

RB1CC1, located on chromosome 8q11.23, is mainly involved in autophagy regulation. A loss of function or mutation in the gene can result in increased risk for schizophrenia (Degenhardt et al. 2013).

How the pathway is wired (the order is not curated; it follows the arrows of the diagram):
1. Tp53 inhibits Rb1cc1 (PMID 21775823)
2. Rb1cc1 inhibits Ptk2 (PMID 12221124)
3. Rb1cc1 inhibits Ptk2b (PMID 10769033)
4. Rb1cc1 binds Wdr45b (PMID 28561066)
5. Rb1cc1 stimulates Map3k5 (PMID 17015619)
6. Rb1cc1 stimulates Atg16l1 (PMID 23392225)
7. Rb1cc1 binds Atg101:Autophagy initiation complex:Ulk1:Atg13:Rb1cc1 complex
8. Wdr45b stimulates Atg101:Autophagy initiation complex:Ulk1:Atg13:Rb1cc1 complex (PMID 28561066)
9. Map3k5 stimulates Tnf (PMID 17015619)
10. Map3k5 stimulates Traf2 (PMID 17015619)
11. Atg16l1 stimulates Atg101:Autophagy initiation complex:Ulk1:Atg13:Rb1cc1 complex (PMID 24954904, 23262492)
12. (AABR07071000.1 (Gabarapl3), GABARAP, Gabarapl1) stimulates Atg101:Autophagy initiation complex:Ulk1:Atg13:Rb1cc1 complex (PMID 23043107)
13. Rb1 -> Rb1 (transcription/translation) (stimulated by Rb1cc1; PMID 14533007)

Members (16): Ptk2b, Atg101, Tp53, Tnf, Traf2, Gabarapl3, Rb1, Rb1cc1, Ulk1, Map3k5, GABARAP, Atg16l1, Atg13, Ptk2, Wdr45b, Gabarapl1

Notes on components:
- Autophagy initiation complex: Complex portal
References:
- Ueda H et al. (2000) Suppression of Pyk2 kinase and cellular activities by FIP200. J Cell Biol. PMID 10769033
- Morselli E et al. (2011) p53 inhibits autophagy by interacting with the human ortholog of yeast Atg17, RB1CC1/FIP200. Cell Cycle. PMID 21775823
- Kontani K et al. (2003) RB1CC1 suppresses cell cycle progression through RB1 expression in human neoplastic cells. Int J Mol Med. PMID 14533007
- Alemu EA et al. (2012) ATG8 family proteins act as scaffolds for assembly of the ULK complex: sequence requirements for LC3-interacting region (LIR) motifs. J Biol Chem. PMID 23043107
- Gan B et al. (2006) Role of FIP200 in cardiac and liver development and its regulation of TNFalpha and TSC-mTOR signaling pathways. J Cell Biol. PMID 17015619
- Abbi S et al. (2002) Regulation of focal adhesion kinase by a novel protein inhibitor FIP200. Mol Biol Cell. PMID 12221124
- Degenhardt F et al. (2013) Duplications in RB1CC1 are associated with schizophrenia; identification in large European sample sets. Transl Psychiatry. PMID 26151896
- Gammoh N et al. (2013) Interaction between FIP200 and ATG16L1 distinguishes ULK1 complex-dependent and -independent autophagy. Nat Struct Mol Biol. PMID 23262492
- Nishimura T et al. (2013) FIP200 regulates targeting of Atg16L1 to the isolation membrane. EMBO Rep. PMID 23392225
- Dooley HC et al. (2014) WIPI2 links LC3 conjugation with PI3P, autophagosome formation, and pathogen clearance by recruiting Atg12-5-16L1. Mol Cell. PMID 24954904
- Bakula D et al. (2017) WIPI3 and WIPI4 β-propellers are scaffolds for LKB1-AMPK-TSC signalling circuits in the control of autophagy. Nat Commun. PMID 28561066